Glycolysis in Xenorhabdus vietnamensis

Class: Carbohydrate degradation. Proteins placed by automatic annotation (unreviewed entries).

Sub-pathway: D-glyceraldehyde 3-phosphate and glycerone phosphate from D-glucose
Step 2 of 4: glucose-6-phosphate isomerase (EC 5.3.1.9). Genes: pgi (Xvie_01644, A0A1Y2SCU1)
  alpha-D-glucose 6-phosphate = beta-D-fructose 6-phosphate [RHEA:11816]
Step 3 of 4: 6-phosphofructokinase (EC 2.7.1.11). Genes: pfkA (Xvie_03353, A0A1Y2S814)
  beta-D-fructose 6-phosphate + ATP = beta-D-fructose 1,6-bisphosphate + ADP + H(+) [RHEA:16109]
Step 4 of 4: fructose-bisphosphate aldolase (EC 4.1.2.13). Genes: Xvie_00319 (A0A1Y2SLQ2)
  beta-D-fructose 1,6-bisphosphate = D-glyceraldehyde 3-phosphate + dihydroxyacetone phosphate [RHEA:14729]

Sub-pathway: D-glyceraldehyde 3-phosphate from glycerone phosphate
Step 1 of 1: triose-phosphate isomerase (EC 5.3.1.1). Genes: tpiA (Xvie_03355, A0A1Y2S817)
  D-glyceraldehyde 3-phosphate = dihydroxyacetone phosphate [RHEA:18585]

Sub-pathway: pyruvate from D-glyceraldehyde 3-phosphate
Step 2 of 5: phosphoglycerate kinase (EC 2.7.2.3). Genes: pgk (Xvie_00318, A0A1Y2SI41)
  (2R)-3-phosphoglycerate + ATP = (2R)-3-phospho-glyceroyl phosphate + ADP [RHEA:14801]
Step 3 of 5: phosphoglycerate mutase (2,3-diphosphoglycerate-dependent) (EC 5.4.2.11); phosphoglycerate mutase (2,3-diphosphoglycerate-independent) (EC 5.4.2.12). Genes: gpmA (Xvie_01928, A0A1Y2SF80), gpmB (Xvie_00119, A0A1Y2SHQ8)
  (2R)-2-phosphoglycerate = (2R)-3-phosphoglycerate [RHEA:15901]
Step 4 of 5: phosphopyruvate hydratase (EC 4.2.1.11). Genes: eno (Xvie_01332, A0A1Y2SEM7)
  (2R)-2-phosphoglycerate = phosphoenolpyruvate + H2O [RHEA:10164]
Step 5 of 5: pyruvate kinase (EC 2.7.1.40). Genes: Xvie_02514 (A0A1Y2SBR9), Xvie_02451 (A0A1Y2SC76)
  pyruvate + ATP = phosphoenolpyruvate + ADP + H(+) [RHEA:18157]
